One subsystem of EMBL GEMs Millisia brevis NBRC 105863, a genome-scale metabolic model of Millisia brevis NBRC 105863: 15 reactions and 14 genes.
The model file names no subsystems; reactions are grouped by the subsystem or pathway that their identifiers have in BiGG, VMH, KEGG or MetaCyc, so a group may be only a fragment of its pathway.

- NADPH + Folate -> 7,8-Dihydrofolate + NADP+ in the cytosol. Folate reductase (EC 1.5.1.3), encoded by WP_066908985.1.
- Glycolaldehyde + H2O + NAD+ -> Glycolate + 2 H+ + NADH in the cytosol. Glycolaldehyde dehydrogenase (EC 1.2.1.21), encoded by WP_066902957.1 or WP_084350966.1.
- ATP + 2 Amino 4 hydroxy 6 hydroxymethyl 7 8 dihydropteridine -> AMP + H+ + 2 Amino 4 hydroxy 6 hydroxymethyl 7 8 dihydropteridine diphosphate in the cytosol. 2-amino-4-hydroxy-6-hydroxymethyldihydropteridine diphosphokinase, encoded by WP_066909921.1.
- 4-Aminobenzoate + 2 Amino 4 hydroxy 6 hydroxymethyl 7 8 dihydropteridine diphosphate -> Dihydropteroate + Diphosphate in the cytosol. Dihydropteroate synthase (EC 2.5.1.15), encoded by WP_066910018.1 or WP_084351203.1.
- 5-Formyltetrahydrofolate + H+ -> H2O + 5,10-Methenyltetrahydrofolate in the cytosol. Aminomethyltransferase (EC 2.1.2.10), encoded by WP_066904637.1 or WP_066907132.1.
- H2O + 5,10-Methenyltetrahydrofolate <-> 10-Formyltetrahydrofolate + H+ in the cytosol. Methenyltetrahydrofolate cyclohydrolase (EC 3.5.4.9), encoded by WP_066905407.1.
- 10-Formyltetrahydrofolate + H2O -> Formate + H+ + 5,6,7,8-Tetrahydrofolate in the cytosol. Formyltetrahydrofolate deformylase (EC 3.5.1.10), encoded by WP_066904639.1 or WP_084352272.1.
- Glycine + NAD+ + 5,6,7,8-Tetrahydrofolate -> CO2 + 5,10-Methylenetetrahydrofolate + NADH + Ammonium in the cytosol. Glycine Cleavage System (EC 2.1.2.10), encoded by WP_066906720.1.
- 5,10-Methylenetetrahydrofolate + NADP+ <-> 5,10-Methenyltetrahydrofolate + NADPH in the cytosol. Methylenetetrahydrofolate dehydrogenase (NADP) (EC 1.5.1.5), encoded by WP_066905407.1.
- H2O + 5,10-Methenyltetrahydrofolate -> 5-Formyltetrahydrofolate + H+ in the cytosol. Tetrahydrofolate aminomethyltransferase (EC 2.1.2.10), no gene assigned.
- 5-Formyltetrahydrofolate + ATP -> ADP + 5,10-Methenyltetrahydrofolate + Phosphate in the cytosol. 5 formethyltetrahydrofolate cyclo ligase (EC 6.3.3.2), encoded by WP_084351889.1.
- 5,10-Methylenetetrahydrofolate + NAD+ -> 5,10-Methenyltetrahydrofolate + NADH in the cytosol. Methylenetetrahydrofolate dehydrogenase  NAD (EC 1.5.1.15), encoded by WP_066905407.1.
- 2 H+ + 5,10-Methylenetetrahydrofolate + NADH -> 5-Methyltetrahydrofolate + NAD+ in the cytosol. 5,10-methylenetetrahydrofolate reductase (NADH) (EC 1.5.1.20), encoded by WP_066907423.1.
- H+ + 5,10-Methylenetetrahydrofolate + NADH -> 5-Methyltetrahydrofolate + NAD+ in the cytosol. 5,10-methylenetetrahydrofolate reductase (NADH) (EC 1.5.1.20), encoded by WP_066907423.1.
- 2 H+ + 5,10-Methylenetetrahydrofolate + NADPH -> 5-Methyltetrahydrofolate + NADP+ in the cytosol. 5 10 methylenetetrahydrofolatereductase  NADPH (EC 1.5.1.20), encoded by WP_066907423.1.

Genes: WP_066910018.1, WP_084351203.1, WP_066908985.1, WP_066904637.1, WP_066907132.1, WP_084351889.1, WP_066904639.1, WP_084352272.1, WP_066902957.1, WP_084350966.1, WP_066906720.1, WP_066909921.1, WP_066905407.1, WP_066907423.1

Subsystem: Folate Metabolism